IMP biosynthesis via de novo pathway in Xylella fastidiosa 9a5c

Class: Purine metabolism. Proteins placed by automatic annotation (unreviewed entries).

Sub-pathway: 5-amino-1-(5-phospho-D-ribosyl)imidazole-4-carboxylate from 5-amino-1-(5-phospho-D-ribosyl)imidazole (N5-CAIR route)
Step 1 of 2: 5-(carboxyamino)imidazole ribonucleotide synthase (EC 6.3.4.18). Genes: purK (XF_2671, Q9PA49)
  5-amino-1-(5-phospho-beta-D-ribosyl)imidazole + hydrogencarbonate + ATP = 5-carboxyamino-1-(5-phospho-D-ribosyl)imidazole + ADP + phosphate + 2 H(+) [RHEA:19317]
Step 2 of 2: 5-(carboxyamino)imidazole ribonucleotide mutase (EC 5.4.99.18). Genes: purE (XF_2672, Q9PA48)
  5-carboxyamino-1-(5-phospho-D-ribosyl)imidazole + H(+) = 5-amino-1-(5-phospho-D-ribosyl)imidazole-4-carboxylate [RHEA:13193]

Sub-pathway: 5-amino-1-(5-phospho-D-ribosyl)imidazole-4-carboxamide from 5-amino-1-(5-phospho-D-ribosyl)imidazole-4-carboxylate
Step 2 of 2: adenylosuccinate lyase (EC 4.3.2.2). Genes: XF_1553 (Q9PD26)
  (2S)-2-[5-amino-1-(5-phospho-beta-D-ribosyl)imidazole-4-carboxamido]succinate = 5-amino-1-(5-phospho-beta-D-ribosyl)imidazole-4-carboxamide + fumarate [RHEA:23920]
  N(6)-(1,2-dicarboxyethyl)-AMP = fumarate + AMP [RHEA:16853]

Sub-pathway: N(1)-(5-phospho-D-ribosyl)glycinamide from 5-phospho-alpha-D-ribose 1-diphosphate
Step 1 of 2: amidophosphoribosyltransferase (EC 2.4.2.14). Genes: purF (XF_1949, Q9PC36)
  5-phospho-beta-D-ribosylamine + L-glutamate + diphosphate = 5-phospho-alpha-D-ribose 1-diphosphate + L-glutamine + H2O [RHEA:14905]

Sub-pathway: N(2)-formyl-N(1)-(5-phospho-D-ribosyl)glycinamide from N(1)-(5-phospho-D-ribosyl)glycinamide (10-formyl THF route)
Step 1 of 1: phosphoribosylglycinamide formyltransferase 1 (EC 2.1.2.2). Genes: purN (XF_0585, Q9PFS2)
  N(1)-(5-phospho-beta-D-ribosyl)glycinamide + (6R)-10-formyltetrahydrofolate = N(2)-formyl-N(1)-(5-phospho-beta-D-ribosyl)glycinamide + (6S)-5,6,7,8-tetrahydrofolate + H(+) [RHEA:15053]

Sub-pathway: formate from 10-formyl-5,6,7,8-tetrahydrofolate
Step 1 of 1: formyltetrahydrofolate deformylase (EC 3.5.1.10). Genes: purU (XF_1831, Q9PCF0)
  (6R)-10-formyltetrahydrofolate + H2O = (6S)-5,6,7,8-tetrahydrofolate + formate + H(+) [RHEA:19833]
